# Monobactam biosynthesis - Clostridium neonatale
KEGG pathway cnn00261
Organism: Clostridium neonatale (Prokaryotes > Bacteria > Clostridia > Clostridium)
Derived from the reference map by orthology, which does not show that the pathway is active here.
Class: Metabolism > Biosynthesis of other secondary metabolites

## Reactions
- L-Aspartate => 4-Phospho-L-aspartate. ATP + L-Aspartate <=> ADP + 4-Phospho-L-aspartate (R00480, EC 2.7.2.4). Catalysed by aspartate kinase: dapG (CNEO_3309), CNEO_3712.
- Sulfate => Adenylyl sulfate. ATP + Sulfate <=> Diphosphate + Adenylyl sulfate (R00529, EC 2.7.7.4). Catalysed by bifunctional enzyme CysN/CysC: cysN (CNEO_3243); sulfate adenylyltransferase subunit 2: cysD (CNEO_3244).
- Pyruvate + L-Aspartate 4-semialdehyde => (2S,4S)-4-Hydroxy-2,3,4,5-tetrahydrodipicolinate. L-Aspartate 4-semialdehyde + Pyruvate <=> (2S,4S)-4-Hydroxy-2,3,4,5-tetrahydrodipicolinate + H2O (R10147, EC 4.3.3.7). Catalysed by 4-hydroxy-tetrahydrodipicolinate synthase: dapA (CNEO_2017), dapA (CNEO_4367), dapA (CNEO_4594).
- (2S,4S)-4-Hydroxy-2,3,4,5-tetrahydrodipicolinate => 2,3,4,5-Tetrahydrodipicolinate. 2,3,4,5-Tetrahydrodipicolinate + NAD+ + H2O <=> (2S,4S)-4-Hydroxy-2,3,4,5-tetrahydrodipicolinate + NADH + H+ (R04198, EC 1.17.1.8). Catalysed by 4-hydroxy-tetrahydrodipicolinate reductase: dapB (CNEO_2016).
- (2S,4S)-4-Hydroxy-2,3,4,5-tetrahydrodipicolinate => 2,3,4,5-Tetrahydrodipicolinate. 2,3,4,5-Tetrahydrodipicolinate + NADP+ + H2O <=> (2S,4S)-4-Hydroxy-2,3,4,5-tetrahydrodipicolinate + NADPH + H+ (R04199, EC 1.17.1.8). Catalysed by 4-hydroxy-tetrahydrodipicolinate reductase: dapB.

## Other genes on the map
- asd (CNEO_2018): Aspartate-semialdehyde dehydrogenase (ASADH) [K00133; EC 1.2.1.11]
